PUS7L: predicted functional interactions
Reactome functional interaction network. Organism: Homo sapiens.

- PUS7L has a predicted functional interaction (classifier score) with PUS3 (0.90).